Organism: Triticum aestivum

Inferred computationally, by protein orthology, from the curated rice pathway; names of forms and residue numbers follow that pathway's proteins.

Steps, following the curated links (steps without a link are placed after those that make their inputs):

Step 1: ornithine carbamoyltransferase
L-Cit + Pi → L-Orn + CAP
Compartment: cytosol
Enzyme or catalyst: Homologues of ornithine carbamoyltransferase (LOC_OS02G47590), ornithine carbamoyltransferase activity (EC 2.1.3.3)
Where:
  L-Cit = L-citrulline zwitterion
  L-Orn = L-ornithinium(1+)
  CAP = carbamoyl phosphate(2-)
  Homologues of ornithine carbamoyltransferase (LOC_OS02G47590) = any of LOC123145213, TraesCS6B02G299700, LOC123128123
Follows, from another pathway: Synthesis of L-Ornithine catalyzed by acetyltransferase; Synthesis of L-Ornithine catalyzed by deacetylase; arginase
Followed by: step 2
Leads on, in another pathway, to: ornithine aminotransferase (L-glutamate-5-semialdehyde to L-ornithine)

Step 2: ornithine aminotransferase
L-Orn + 2OG → L-Glu5S + L-Glu
Compartment: cytosol
Enzyme or catalyst: Homologues of aminotransferase (LOC_OS03G44150), L-ornithine transaminase activity (EC 2.6.1.13)
Where:
  2OG = 2-oxoglutarate(2-)
  L-Glu5S = L-glutamic 5-semialdehyde zwitterion
  L-Glu = L-glutamate(1-)
  Homologues of aminotransferase (LOC_OS03G44150) = any of LOC123122724, LOC123104911, LOC123113202
Follows, from another pathway: arginase; glutamate-5-semialdehyde dehydrogenase
Followed by: step 1
Leads on, in another pathway, to: ornithine carbamoyltransferase (L-ornithine to L-citrulline)

Step 3: pyrroline-5-carboxylate reductase
1PYR-5COOH + NAD(P)H + H+ → L-Pro + NAD(P)+
Compartment: cytosol
Enzyme or catalyst: Homologues of pyrroline-5-carboxylate reductase (LOC_OS01G71990.1), pyrroline-5-carboxylate reductase activity (EC 1.5.1.2)
Where:
  1PYR-5COOH = (S)-1-pyrroline-5-carboxylate
  NAD(P)H = any of NADH, NADPH
  L-Pro = L-proline zwitterion
  NAD(P)+ = any of NAD+, NADP+
  Homologues of pyrroline-5-carboxylate reductase (LOC_OS01G71990.1) = any of LOC606347, TraesCS3D02G483400

Participating genes (8): LOC123104911, LOC123113202, LOC123122724, LOC123128123, LOC123145213, LOC606347, TraesCS3D02G483400, TraesCS6B02G299700

Pathway: Proline biosynthesis V (from arginine)
Plant Reactome R-TAE-1119318; GO: L-proline biosynthetic process (GO:0055129)

Part of: Amino acid biosynthesis